UDP-α-D-glucuronate biosynthesis (from UDP-glucose)

Organism: Chlamydomonas reinhardtii
Source: ChlamyCyc 9.0 (computationally predicted pathway/genome database)

Identifier: PWY-7346
Synonyms: UDP-α-D-glucuronate biosynthesis; UDP-glucuronic acid biosynthesis (from UDP-glucose); UDP-GlcA biosynthesis
Pathway class: UDP-sugar Biosynthesis
Part of: UDP-α-D-xylose biosynthesis
Linked pathways: UDP-α-D-glucose -> UDP-α-D-glucose biosynthesis I
Evidence: computational

Summary:
Supporting evidence for this pathway in Chlamydomonas reinhardtii: This pathway is on the list of Accept-If-Predicted Pathways (AIPP) generated for the COMET project, which includes pathways that are present widely throughout the plant kingdom. The AIPP list contains pathways that are automatically accepted if they are predicted for any plant species database. However, AIPP pathways are not automatically imported into databases if they are not predicted by the Pathologic program.

Summary from MetaCyc:

General Background

UDP-α-D-glucuronate is a common compound found in all kingdoms of life. In some Gram-negative bacteria it is a precursor for synthesis of the O-antigen, a component of the outer membrane lipopolysaccharides (see superpathway of UDP-glucose-derived O-antigen building blocks biosynthesis), or of cell wall components such as a colanic acid (see colanic acid building blocks biosynthesis). In some Gram-positive bacteria it is involved in the synthesis of the capsular polysaccharide [PMID 7929009].

In plants a large amount of the cell-wall biomass is derived from UDP-α-D-glucuronate through the complex interconversion of nucleotide sugars (for review see [PMID 15134748]). UDP-α-D-glucuronate is converted to a number of other sugars including UDP-α-D-galacturonate, UDP-α-D-xylose and UDP-β-L-arabinopyranose (see UDP-sugars interconversion), which form diverse plant cell wall hemicellulose polymers.

In animals UDP-α-D-glucuronate is an intermediate in the synthesis of L-ascorbate by certain organsisms (see L-ascorbate biosynthesis IV (animals, D-glucuronate pathway) and L-ascorbate biosynthesis V (euglena, D-galacturonate pathway)). The other anomeric form, β-D-glucuronate, is found in glycosaminoglycan side chains of proteoglycan core proteins and polymers, such as hyaluronan and chondroitin sulfate. It is also the substrate for liver glucuronosyltransferases that glucuronidate xenobiotics and some endogenous compounds in an important pathway for the metabolism of toxins and drugs. The resulting glucuronides are rapidly excreted through the biliary tract or kidneys (in [PMID 9737970]).

About This Pathway

The most common route for formation of UDP-α-D-glucuronate is by the oxidation of UDP-α-D-glucose, catalyzed by EC 1.1.1.22. A second route has been observed in plants, starting with the polyol myo-inositol (see UDP-α-D-glucuronate biosynthesis (from myo-inositol)).

Steps:
1. UDP-α-D-glucose + H2O + 2 NAD+ => 3 H+ + UDP-α-D-glucuronate + 2 NADH (EC 1.1.1.22; UGD-RXN)
   enzyme: UDP-glucose 6-dehydrogenase, encoded by Cre06.g278185, Cre12.g532450, Cre07.g357200; evidence: computational

Genes (3): Cre06.g278185, Cre12.g532450, Cre07.g357200
